A KEGG organism pathway
Organism: Tupaia chinensis (Chinese tree shrew) (Eukaryotes > Animals > Mammals > Scandentia)
The steps and any description are KEGG's general ones. This genome's genes are matched to them by orthology.

Interactions and regulation (reference wiring, genes placed by orthology)
- Key: -> activation, -| inhibition, => induced expression, =| repressed expression, --- binding, -+- dissociation, ..> indirect effect, -/- lost interaction, ... state change.
- APAF1 -> CASP9
- CASP9 -> CASP3/102487119 [CASP3]
- CASP1 -> BID
- TARDBP -| NDUFV1 group (NDUFV1, NDUFV2, NDUFV3, NDUFA1, NDUFA2, NDUFA3, COXFA4L2, NDUFA5, NDUFA6, NDUFA7, NDUFA8, NDUFA9, NDUFA10, NDUFAB1, NDUFA11, NDUFA12, NDUFA13, NDUFB1, NDUFB2, NDUFB3, NDUFB4, NDUFB5, NDUFB6, NDUFB7, NDUFB8, NDUFB9, NDUFB10, NDUFB11, NDUFS1, NDUFS2, NDUFS3, NDUFS4, NDUFS5, NDUFS6, NDUFS7, NDUFS8, NDUFC1, NDUFC2, 102468488 [NDUFV2], 102469347 [NDUFV2], 102473868 [NDUFA1], 102500068 [NDUFA1], 102500778 [NDUFA1], 102502899 [NDUFA1], 106733410 [NDUFA1], 102495692 [NDUFA4], 102497601 [NDUFA4], 102500765 [NDUFA4], 102489675 [NDUFA5], 102474234 [NDUFS4])
- BCL2L1 -/- 102468854 [CYC] group (102468854 [CYC], 102479545 [CYC], 102492983 [CYC], 102496191 [CYC], 102503296 [CYC], 102503343 [CYC], 106733204 [CYC], 106734104 [CYC], 106734874 [CYC], 106735223 [CYC], 106735631 [CYC], 106735729 [CYC], 106735920 [CYC])
- 102468854 [CYC] group -> CASP9
- BAX -> 102468854 [CYC] group (indirect effect)
- BAD -> 102468854 [CYC] group (indirect effect)
- BCL2 --- SOD1
- SOD1 -> Superoxide/Hydrogen peroxide/Peroxynitrite
- SOD1 -| BCL2; TOMM40L/TOMM40; VDAC1
- SOD1 -| SDHA group (SDHA, SDHB, SDHC, 102480188 [SDHD]); COX4I1 group (COX4I1, COX4I2, COX5B, COX6A2, COX6A1, COX6B1, COX6B2, COX6C, COX7A2L, COX7A2, COX7A1, COX7B, COX7C, COX8A, 102499602 [COX4], 102495433 [COX5A], 106733330 [COX5A], 102470061 [COX6B], 102471301 [COX6B], 102473533 [COX6B], 102473692 [COX6B], 102485962 [COX6B], 102486489 [COX6B], 102496921 [COX6B], 102473676 [COX6C], 102474121 [COX6C], 102477164 [COX6C], 102480389 [COX6C], 102481250 [COX6C], 102483892 [COX6C], 102495328 [COX6C], 102499736 [COX6C], 102500176 [COX6C], 102502668 [COX6C], 102475894 [COX7B], 102493822 [COX7C], 106735671 [COX7C], 102501939 [COX8]) (indirect effect)
- Superoxide/Hydrogen peroxide/Peroxynitrite -| SLC1A2
- BCL2 -/- 102468854 [CYC] group
- ALS2 --- RAC1
- ALS2 -/- RAB5A
- NOS2 -> Nitric oxide
- PINK1 -> PRKN
- the complex of TBK1 + TANK -> SMCR8 (phosphorylation)
- the complex of TBK1 + TANK -/- OPTN; SQSTM1
- SQSTM1 -/- MAP1LC3C/MAP1LC3B/MAP1LC3A
- OPTN -/- MAP1LC3C/MAP1LC3B/MAP1LC3A
- MTOR -| the complex of ULK1/ULK2 + ATG13 + RB1CC1 + ATG101 (phosphorylation)
- the complex of C9orf72 + WDR41 + SMCR8 -> RAB8A/RAB39B
- RAB1A -/- C9orf72
- C9orf72 -/- the complex of ULK1/ULK2 + ATG13 + RB1CC1 + ATG101
- AMBRA1 -> the complex of BECN1/BECN2 + PIK3R4 + NRBF2 + PIK3C3 + ATG14 (phosphorylation)
- the complex of BECN1/BECN2 + PIK3R4 + NRBF2 + PIK3C3 + ATG14 -> 1-Phosphatidyl-1D-myo-inositol 3-phosphate
- 1-Phosphatidyl-1D-myo-inositol 3-phosphate -> WIPI2/WIPI1
- ATG2A/ATG2B --- WIPI2/WIPI1
- SOD1 -| the complex of PSMA6 group (PSMA6, PSMA2, PSMA4, PSMA7, PSMA8, PSMA5, PSMA1, PSMA3, PSMB6, PSMB7, PSMB3, PSMB2, PSMB5, PSMB1, PSMB4, 102480926 [PSMA5]) + PSMC2 group (PSMC2, PSMC1, PSMC4, PSMC6, PSMC3, PSMC5, PSMD2, PSMD1, PSMD3, PSMD9, PSMD12, PSMD11, PSMD6, PSMD7, PSMD13, PSMD4, PSMD14, PSMD8, ADRM1, SEM1, 102476534 [SHFM1]) (phosphorylation)
- SOD1 -/- PPP3CB group (PPP3CB, PPP3CA, PPP3CC, PPP3R1, PPP3R2)
- SOD1 -| DERL1
- PPP3CB group -/- TARDBP
- TARDBP -| the complex of PSMA6 group + PSMC2 group (indirect effect)
- the complex of ULK1/ULK2 + ATG13 + ATG101 -> the complex of BECN1/BECN2 + PIK3R4 + NRBF2 + PIK3C3 + ATG14 (phosphorylation)
- NCBP1 --- RNA
- NXF3 --- RNA
- ALYREF/102486459 [THOC4] --- RNA
- NXT2/NXT1 --- RNA
- SRSF3/SRSF7 --- RNA
- the complex of PRKN + HDAC6 -> TARDBP (ubiquitination)
- TARDBP -/- RNA
- FUS -/- RNA
- ATXN2/ATXN2L -/- RNA
- HNRNPA2B1 group (HNRNPA2B1, 102475651 [HNRNPA1_3], 102487873 [HNRNPA1_3], 102492685 [HNRNPA1_3], 102486160 [HNRNPA2B1]) -/- RNA
- L-Glutamate -> GRIA1 group (GRIA1, GRIA2, GRIN1, GRIN2A, GRIN2B, GRIN2C, GRIN2D)
- SOD1 -| HSPA5 (phosphorylation)
- HSPA5 -| ATF6; ERN1; EIF2AK3 (phosphorylation)
- ERN1 -> XBP1; C8G
- C8G -> MAP3K5; 102489486 [CASP12]
- ATF6 => DDIT3
- EIF2AK3 -> EIF2S1
- EIF2S1 -> ATF4
- ATF4 => DDIT3
- CHCHD10 -/- TARDBP
- VAPB -| ATF6 (phosphorylation)
- TNF -> TNFRSF1A/TNFRSF1B
- TNFRSF1A/TNFRSF1B -> DAXX
- DAXX -> MAP3K5
- MAP3K5 -> MAP2K3; MAP2K6 (phosphorylation)
- MAP2K6 -> MAPK13 group (MAPK13, MAPK11, MAPK14, MAPK12) (phosphorylation)
- MAPK13 group phosphorylates NEFL, NEFM and NEFH/102489354 [NEFH]
- NEFH/102489354 [NEFH] -| KIF5C group (KIF5C, KIF5B, KIF5A, KLC3, KLC1, KLC4, KLC2)
- NEFM -| KIF5C group
- NEFL -| KIF5C group
- MAP2K3 -> MAPK13 group (phosphorylation)
- NOS1 -> Nitric oxide
- NRG1 group (NRG1, NRG2, NRG3, NRG4) -/- ERBB4
- Copper -> SOD1
- SOD1 -> Hydrogen peroxide
- GPX3 group (GPX3, GPX6, GPX2, GPX1, GPX7, GPX5, GPX8, 102495268 [gpx]) -> H2O
- CAT -> H2O
- SOD1 -> Hydroxyl radical
- Hydroxyl radical -| NEFL; NEFM; NEFH/102489354 [NEFH]
- SOD1 -| NEFL
- PRPH --- NEFL; NEFM; NEFH/102489354 [NEFH]
- SOD1 -| the complex of HAP1 + DCTN1 group (DCTN1, DCTN2, DCTN3, DCTN4, DCTN5, DCTN6, ACTR1B, ACTR1A, ACTR10) + DNAH7 group (DNAH7, DNAH6, DNAH11, DNAH3, DNAH8, DNAH2, DNAH14, DNAH9, DNAH1, DNAH10, DNAH5, DNAH17, DNALI1, DNAI1, DNAI2, DNAL1, DNAL4, 102489272 [DNAH])

Genes
- SDHA (102502720): succinate dehydrogenase complex flavoprotein subunit A [K00234; EC 1.3.5.1]
- SDHB (102480936): succinate dehydrogenase complex iron sulfur subunit B [K00235; EC 1.3.5.1]
- SDHC (102502200): succinate dehydrogenase complex subunit C [K00236]
- 102480188: succinate dehydrogenase (ubiquinone) membrane anchor subunit [K00237]
- UQCRFS1 (102472121): cytochrome b-c1 complex subunit Rieske, mitochondrial [K00411; EC 7.1.1.8]
- CYC1 (102491121): ubiquinol-cytochrome c reductase cytochrome c1 subunit [K00413]
- UQCRC1 (102501709): cytochrome b-c1 complex subunit 1, mitochondrial [K00414]
- UQCRC2 (102501413): cytochrome b-c1 complex subunit 2, mitochondrial [K00415]
- 102478775: ubiquinol-cytochrome c reductase subunit 6 [K00416]
- UQCRH (102487394): ubiquinol-cytochrome c reductase subunit 6 [K00416]
- 102476254: ubiquinol-cytochrome c reductase subunit 7 [K00417]
- UQCRB (102497898): ubiquinol-cytochrome c reductase subunit 7 [K00417]
- UQCRQ (102491724): ubiquinol-cytochrome c reductase subunit 8 [K00418]
- 102495148: ubiquinol-cytochrome c reductase subunit 9 [K00419]
- UQCR11 (102497900): ubiquinol-cytochrome c reductase subunit 10 [K00420]
- GPX3 (102468455): glutathione peroxidase 3 [K00432; EC 1.11.1.9]
- GPX6 (102473362): glutathione peroxidase 6 [K00432; EC 1.11.1.9]
- GPX2 (102478939): glutathione peroxidase 2 [K00432; EC 1.11.1.9]
- GPX1 (102487453): glutathione peroxidase 1 [K00432; EC 1.11.1.9]
- GPX7 (102491022): glutathione peroxidase 7 [K00432; EC 1.11.1.9]
- 102495268: probable glutathione peroxidase 8 [K00432; EC 1.11.1.9]
- GPX5 (102495951): glutathione peroxidase 5 [K00432; EC 1.11.1.9]
- GPX8 (102502070): glutathione peroxidase 8 (putative) [K00432; EC 1.11.1.9]
- PIK3C3 (102473351): phosphatidylinositol 3-kinase catalytic subunit type 3 [K00914; EC 2.7.1.137]
- CASP1 (102490614): caspase 1 [K01370; EC 3.4.22.36]
- APAF1 (102476798): apoptotic peptidase activating factor 1 [K02084]
- ATP5PB (102472529): ATP synthase, H+ transporting, mitochondrial Fo complex subunit B1 [K02127]
- 102495974: F-type H+-transporting ATPase subunit b [K02127]
- ATP5MC3 (102472698): ATP synthase, H+ transporting, mitochondrial Fo complex subunit C3 (subunit 9) [K02128]
- ATP5MC1 (102489215): ATP synthase, H+ transporting, mitochondrial Fo complex subunit C1 (subunit 9) [K02128]
- 102499286: F-type H+-transporting ATPase subunit c [K02128]
- ATP5MC2 (102500187): ATP synthase, H+ transporting, mitochondrial Fo complex subunit C2 (subunit 9) [K02128]
- 102503044: F-type H+-transporting ATPase subunit c [K02128]
- 102469454: F-type H+-transporting ATPase subunit 6 [K02131]
- 102479194: F-type H+-transporting ATPase subunit 6 [K02131]
- 102481977: F-type H+-transporting ATPase subunit 6 [K02131]
- ATP5PF (102488023): ATP synthase, H+ transporting, mitochondrial Fo complex subunit F6 [K02131]
- 102502731: F-type H+-transporting ATPase subunit 6 [K02131]
- 106736060: F-type H+-transporting ATPase subunit 6 [K02131]
- 106736061: F-type H+-transporting ATPase subunit 6 [K02131]
- ATP5F1A (102481900): ATP synthase, H+ transporting, mitochondrial F1 complex, alpha subunit 1, cardiac muscle [K02132]
- ATP5F1B (102482655): ATP synthase, H+ transporting, mitochondrial F1 complex, beta polypeptide [K02133; EC 7.1.2.2]
- ATP5F1D (102503285): ATP synthase, H+ transporting, mitochondrial F1 complex, delta subunit [K02134]
- ATP5F1E (102488313): ATP synthase, H+ transporting, mitochondrial F1 complex, epsilon subunit [K02135]
- 102471725: F-type H+-transporting ATPase subunit gamma [K02136]
- ATP5F1C (102493793): ATP synthase, H+ transporting, mitochondrial F1 complex, gamma polypeptide 1 [K02136]
- 102502196: F-type H+-transporting ATPase subunit gamma [K02136]
- ATP5PO (102489108): ATP synthase, H+ transporting, mitochondrial F1 complex, O subunit [K02137]
- 102482125: F-type H+-transporting ATPase subunit d [K02138]
- ATP5PD (102500792): ATP synthase, H+ transporting, mitochondrial Fo complex subunit D [K02138]
- 102501043: F-type H+-transporting ATPase subunit d [K02138]
- 106733280: F-type H+-transporting ATPase subunit d [K02138]
- 106733668: F-type H+-transporting ATPase subunit d [K02138]
- 106733877: F-type H+-transporting ATPase subunit d [K02138]
- BAD (102498069): BCL2 associated agonist of cell death [K02158]
- BAX (102471776): BCL2 associated X, apoptosis regulator [K02159]
- BCL2 (102474592): BCL2, apoptosis regulator [K02161]
- CASP3 (102472926): caspase 3 [K02187; EC 3.4.22.56]
- 102487119: caspase-3-like [K02187; EC 3.4.22.56]
- COX4I1 (102468896): cytochrome c oxidase subunit 4 [K02263]
- COX4I2 (102486208): cytochrome c oxidase subunit 4 [K02263]
- 102499602: cytochrome c oxidase subunit 4 [K02263]
- 102495433: cytochrome c oxidase subunit 5a [K02264]
- 106733330: cytochrome c oxidase subunit 5a [K02264]
- COX5B (102472545): cytochrome c oxidase subunit 5b [K02265]
- COX6A2 (102482351): cytochrome c oxidase subunit 6a [K02266]
- COX6A1 (102499038): cytochrome c oxidase subunit 6a [K02266]
- 102470061: cytochrome c oxidase subunit 6b [K02267]
- 102471301: cytochrome c oxidase subunit 6b [K02267]
- 102473533: cytochrome c oxidase subunit 6b [K02267]
- 102473692: cytochrome c oxidase subunit 6b [K02267]
- COX6B1 (102483128): cytochrome c oxidase subunit 6b [K02267]
- 102485962: cytochrome c oxidase subunit 6b [K02267]
- 102486489: cytochrome c oxidase subunit 6b [K02267]
- 102496921: cytochrome c oxidase subunit 6b [K02267]
- COX6B2 (102499878): cytochrome c oxidase subunit 6b [K02267]
- 102473676: cytochrome c oxidase subunit 6c [K02268]
- 102474121: cytochrome c oxidase subunit 6c [K02268]
- 102477164: cytochrome c oxidase subunit 6c [K02268]
- 102480389: cytochrome c oxidase subunit 6c [K02268]
- 102481250: cytochrome c oxidase subunit 6c [K02268]
- 102483892: cytochrome c oxidase subunit 6c [K02268]
- COX6C (102495237): cytochrome c oxidase subunit 6c [K02268]
- 102495328: cytochrome c oxidase subunit 6c [K02268]
- 102499736: cytochrome c oxidase subunit 6c [K02268]
- 102500176: cytochrome c oxidase subunit 6c [K02268]
- 102502668: cytochrome c oxidase subunit 6c [K02268]
- COX7A2L (102470904): cytochrome c oxidase subunit 7a [K02270]
- COX7A2 (102496006): cytochrome c oxidase subunit 7a [K02270]
- COX7A1 (102502142): cytochrome c oxidase subunit 7a [K02270]
- 102475894: cytochrome c oxidase subunit 7b [K02271]
- COX7B (102498058): cytochrome c oxidase subunit 7b [K02271]
- COX7C (102491733): cytochrome c oxidase subunit 7c [K02272]
- 102493822: cytochrome c oxidase subunit 7c [K02272]
- 106735671: cytochrome c oxidase subunit 7c [K02272]
- COX8A (102489755): cytochrome c oxidase subunit 8 [K02273]
- 102501939: cytochrome c oxidase subunit 8 [K02273]
- DAXX (102481062): death domain associated protein [K02308]
- PSMA1 (102472336): proteasome subunit alpha 1 [K02725; EC 3.4.25.1]
- PSMA2 (102473895): proteasome subunit alpha 2 [K02726; EC 3.4.25.1]
- PSMA3 (102499689): proteasome subunit alpha 3 [K02727; EC 3.4.25.1]
- PSMA4 (102476264): proteasome subunit alpha 4 [K02728; EC 3.4.25.1]
- PSMA5 (102473391): proteasome subunit alpha 5 [K02729; EC 3.4.25.1]
- 102480926: proteasome subunit alpha type-5-like [K02729; EC 3.4.25.1]
- PSMA6 (102495454): proteasome subunit alpha 6 [K02730; EC 3.4.25.1]
- PSMA7 (102470639): proteasome subunit alpha 7 [K02731; EC 3.4.25.1]
- PSMA8 (102492028): proteasome subunit alpha 8 [K02731; EC 3.4.25.1]
- PSMB1 (102469813): proteasome subunit beta 1 [K02732; EC 3.4.25.1]
- PSMB2 (102486428): proteasome subunit beta 2 [K02734; EC 3.4.25.1]
- PSMB3 (102471732): proteasome subunit beta 3 [K02735; EC 3.4.25.1]
- PSMB4 (102488960): proteasome subunit beta 4 [K02736; EC 3.4.25.1]
- PSMB5 (102475033): proteasome subunit beta 5 [K02737; EC 3.4.25.1]
- PSMB6 (102499183): proteasome subunit beta 6 [K02738; EC 3.4.25.1]
- PSMB7 (102492207): proteasome subunit beta 7 [K02739; EC 3.4.25.1]
- PSMD2 (102494713): 26S proteasome regulatory subunit N1 [K03028]
- PSMD4 (102493401): 26S proteasome regulatory subunit N10 [K03029]
- PSMD14 (102480922): proteasome 26S subunit, non-ATPase 14 [K03030]
- PSMD8 (102473645): 26S proteasome regulatory subunit N12 [K03031]
- PSMD1 (102482002): 26S proteasome regulatory subunit N2 [K03032]
- PSMD3 (102492736): 26S proteasome regulatory subunit N3 [K03033]
- PSMD12 (102490295): 26S proteasome regulatory subunit N5 [K03035]
- PSMD11 (102501142): 26S proteasome regulatory subunit N6 [K03036]
- PSMD6 (102494828): 26S proteasome regulatory subunit N7 [K03037]
- PSMD7 (102495638): 26S proteasome regulatory subunit N8 [K03038]
- PSMD13 (102502788): 26S proteasome regulatory subunit N9 [K03039]
- PSMC2 (102499808): 26S proteasome regulatory subunit T1 [K03061]
- PSMC1 (102487476): 26S proteasome regulatory subunit T2 [K03062]
- PSMC4 (102476929): 26S proteasome regulatory subunit T3 [K03063]
- PSMC6 (102481766): 26S proteasome regulatory subunit T4 [K03064]
- PSMC3 (102477936): 26S proteasome regulatory subunit T5 [K03065]
- PSMC5 (102474495): 26S proteasome regulatory subunit T6 [K03066]
- TNF (102497973): tumor necrosis factor [K03156]
- TNFRSF1A (102493692): TNF receptor superfamily member 1A [K03158]
- C8G (102473925): TNF receptor-associated factor 2 [K03173; EC 2.3.2.27]
- EIF2S1 (102470650): eukaryotic translation initiation factor 2 subunit alpha [K03237]
- CAT (102482762): catalase [K03781; EC 1.11.1.6]
- NDUFS1 (102470342): NADH:ubiquinone oxidoreductase core subunit S1 [K03934; EC 7.1.1.2]
- NDUFS2 (102502777): NADH:ubiquinone oxidoreductase core subunit S2 [K03935; EC 7.1.1.2]
- NDUFS3 (102481876): NADH:ubiquinone oxidoreductase core subunit S3 [K03936; EC 7.1.1.2]
- NDUFS4 (102473387): NADH:ubiquinone oxidoreductase subunit S4 [K03937]
- 102474234: NADH dehydrogenase (ubiquinone) Fe-S protein 4 [K03937]
- NDUFS5 (102480480): NADH:ubiquinone oxidoreductase subunit S5 [K03938]
- NDUFS6 (102470323): NADH:ubiquinone oxidoreductase subunit S6 [K03939]
- NDUFS7 (102485798): NADH:ubiquinone oxidoreductase core subunit S7 [K03940; EC 7.1.1.2]
- NDUFS8 (102501292): NADH:ubiquinone oxidoreductase core subunit S8 [K03941; EC 7.1.1.2]
- NDUFV1 (102468350): NADH:ubiquinone oxidoreductase core subunit V1 [K03942; EC 7.1.1.2]
- 102468488: NADH dehydrogenase [ubiquinone] flavoprotein 2, mitochondrial-like [K03943; EC 7.1.1.2]
- NDUFV2 (102468578): NADH:ubiquinone oxidoreductase core subunit V2 [K03943; EC 7.1.1.2]
- 102469347: NADH dehydrogenase [ubiquinone] flavoprotein 2, mitochondrial-like [K03943; EC 7.1.1.2]
- NDUFV3 (102467780): NADH:ubiquinone oxidoreductase subunit V3 [K03944]
- 102473868: NADH dehydrogenase (ubiquinone) 1 alpha subcomplex subunit 1 [K03945]
- NDUFA1 (102491460): NADH:ubiquinone oxidoreductase subunit A1 [K03945]
- 102500068: NADH dehydrogenase (ubiquinone) 1 alpha subcomplex subunit 1 [K03945]
- 102500778: NADH dehydrogenase (ubiquinone) 1 alpha subcomplex subunit 1 [K03945]
- 102502899: NADH dehydrogenase (ubiquinone) 1 alpha subcomplex subunit 1 [K03945]
- 106733410: NADH dehydrogenase (ubiquinone) 1 alpha subcomplex subunit 1 [K03945]
- NDUFA2 (102467657): NADH:ubiquinone oxidoreductase subunit A2 [K03946]
- NDUFA3 (102489027): NADH:ubiquinone oxidoreductase subunit A3 [K03947]
- COXFA4L2 (102469196): NDUFA4, mitochondrial complex associated like 2 [K03948]
- 102495692: NADH dehydrogenase (ubiquinone) 1 alpha subcomplex subunit 4 [K03948]
- 102497601: NADH dehydrogenase (ubiquinone) 1 alpha subcomplex subunit 4 [K03948]
- 102500765: NADH dehydrogenase (ubiquinone) 1 alpha subcomplex subunit 4 [K03948]
- NDUFA5 (102485724): NADH:ubiquinone oxidoreductase subunit A5 [K03949]
- 102489675: NADH dehydrogenase (ubiquinone) 1 alpha subcomplex subunit 5 [K03949]
- NDUFA6 (102491292): NADH:ubiquinone oxidoreductase subunit A6 [K03950]
- NDUFA7 (102496337): NADH:ubiquinone oxidoreductase subunit A7 [K03951]
- NDUFA8 (102501108): NADH:ubiquinone oxidoreductase subunit A8 [K03952]
- NDUFA9 (102476105): NADH:ubiquinone oxidoreductase subunit A9 [K03953]
- NDUFA10 (102472852): NADH:ubiquinone oxidoreductase subunit A10 [K03954]
- NDUFAB1 (102497376): NADH:ubiquinone oxidoreductase subunit AB1 [K03955]
- NDUFA11 (102496735): NADH:ubiquinone oxidoreductase subunit A11 [K03956]
- NDUFB1 (102472441): NADH:ubiquinone oxidoreductase subunit B1 [K03957]
- NDUFB2 (102476975): NADH:ubiquinone oxidoreductase subunit B2 [K03958]
- NDUFB3 (102493668): NADH:ubiquinone oxidoreductase subunit B3 [K03959]
- NDUFB4 (102497913): NADH:ubiquinone oxidoreductase subunit B4 [K03960]
- NDUFB5 (102485276): NADH:ubiquinone oxidoreductase subunit B5 [K03961]
- NDUFB6 (102474170): NADH:ubiquinone oxidoreductase subunit B6 [K03962]
- NDUFB7 (102499839): NADH:ubiquinone oxidoreductase subunit B7 [K03963]
- NDUFB8 (102488307): NADH:ubiquinone oxidoreductase subunit B8 [K03964]
- NDUFB9 (102477686): NADH:ubiquinone oxidoreductase subunit B9 [K03965]
- NDUFB10 (102485695): NADH:ubiquinone oxidoreductase subunit B10 [K03966]
- NDUFC1 (102469657): NADH:ubiquinone oxidoreductase subunit C1 [K03967]
- NDUFC2 (102489181): NADH:ubiquinone oxidoreductase subunit C2 [K03968]
- PPP3CB (102478627): protein phosphatase 3 catalytic subunit beta [K04348; EC 3.1.3.16]
- PPP3CA (102478870): protein phosphatase 3 catalytic subunit alpha [K04348; EC 3.1.3.16]
- PPP3CC (102480885): protein phosphatase 3 catalytic subunit gamma [K04348; EC 3.1.3.16]
- ATF4 (102478154): activating transcription factor 4 [K04374]
- RAC1 (102479102): ras-related C3 botulinum toxin substrate 1 (rho family, small GTP binding protein Rac1) [K04392]
- CASP9 (102470940): caspase 9 [K04399; EC 3.4.22.62]
- MAP3K5 (102495244): mitogen-activated protein kinase kinase kinase 5 [K04426; EC 2.7.11.25]
- MAP2K3 (102499419): mitogen-activated protein kinase kinase 3 [K04432; EC 2.7.12.2]
- MAP2K6 (102482054): mitogen-activated protein kinase kinase 6 [K04433; EC 2.7.12.2]
- MAPK13 (102481241): mitogen-activated protein kinase 13 [K04441; EC 2.7.11.24]
- MAPK11 (102487603): mitogen-activated protein kinase 11 [K04441; EC 2.7.11.24]
- MAPK14 (102495693): mitogen-activated protein kinase 14 [K04441; EC 2.7.11.24]
- MAPK12 (102501733): mitogen-activated protein kinase 12 [K04441; EC 2.7.11.24]
- TP53 (102503238): tumor protein p53 [K04451]
- DDIT3 (102500216): DNA damage inducible transcript 3 [K04452]
- UBQLN3 (102470257): ubiquilin-3 [K04523]
- UBQLN1 (102479804): ubiquilin 1 [K04523]
- UBQLN4 (102481012): ubiquilin 4 [K04523]
- UBQLN2 (102488912): ubiquilin 2 [K04523]
- PRKN (102469732): parkin RBR E3 ubiquitin protein ligase [K04556; EC 2.3.2.31]
- SOD1 (102500056): superoxide dismutase 1 [K04565; EC 1.15.1.1]
- CCS (102489127): copper chaperone for superoxide dismutase [K04569]
- BCL2L1 (102486626): BCL2 like 1 [K04570]
- NEFL (102494389): neurofilament light [K04572]
- NEFM (102501001): neurofilament medium [K04573]
- NEFH (102468700): neurofilament heavy [K04574]
- 102489354: neurofilament heavy polypeptide-like [K04574]
- ALS2 (102502263): amyotrophic lateral sclerosis 2 protein [K04575]
- HAP1 (102483942): huntingtin associated protein 1 [K04647]
- DCTN1 (102472547): dynactin subunit 1 [K04648]
- BID (102477797): BH3 interacting domain death agonist [K04726]
- 102489486: caspase-12-like [K04741; EC 3.4.22.-]
- ITPR3 (102475587): inositol 1,4,5-trisphosphate receptor type 3 [K04960]
- ERBB4 (102482008): erb-b2 receptor tyrosine kinase 4 [K05085; EC 2.7.10.1]
- TNFRSF1B (102471631): TNF receptor superfamily member 1B [K05141]
- GRIA1 (102477050): glutamate ionotropic receptor AMPA type subunit 1 [K05197]
- GRIA2 (102480104): glutamate ionotropic receptor AMPA type subunit 2 [K05198]
- GRIN1 (102469683): glutamate ionotropic receptor NMDA type subunit 1 [K05208]
- GRIN2A (102487925): glutamate ionotropic receptor NMDA type subunit 2A [K05209]
- GRIN2B (102487806): glutamate ionotropic receptor NMDA type subunit 2B [K05210]
- GRIN2C (102479118): glutamate ionotropic receptor NMDA type subunit 2C [K05211]
- GRIN2D (102498157): glutamate ionotropic receptor NMDA type subunit 2D [K05212]
- TBK1 (102484078): TANK binding kinase 1 [K05410; EC 2.7.11.10]
- NRG1 (102497681): neuregulin 1 [K05455]
- NRG2 (102480748): neuregulin 2 [K05456]
- NRG3 (102481881): neuregulin 3 [K05457]
- NRG4 (102473890): neuregulin 4 [K05458]
- SLC1A2 (102478702): solute carrier family 1 member 2 [K05613]
- PINK1 (102494988): PTEN induced putative kinase 1 [K05688; EC 2.7.11.1]
- ACTB (102479926): actin beta [K05692]
- ACTG1 (102498431): actin gamma 1 [K05692]
- PFN3 (102473053): profilin 3 [K05759]
- PFN2 (102477876): profilin 2 [K05759]
- PFN1 (102503239): profilin 1 [K05759]
- VDAC1 (102485453): voltage dependent anion channel 1 [K05862]
- PPP3R1 (102474096): protein phosphatase 3 regulatory subunit B, alpha [K06268]
- PPP3R2 (102478386): protein phosphatase 3 regulatory subunit B, beta [K06268]
- ADRM1 (102501168): 26S proteasome regulatory subunit N13 [K06691]
- PSMD9 (102486436): 26S proteasome regulatory subunit N4 [K06693]
- MTOR (102485262): mechanistic target of rapamycin [K07203; EC 2.7.11.1]
- 102470651: tubulin alpha-8 chain [K07374]
- TUBAL3 (102480185): tubulin alpha like 3 [K07374]
- TUBA8 (102481330): tubulin alpha 8 [K07374]
- 102492330: tubulin alpha-3 chain [K07374]
- TUBA1C (102494910): tubulin alpha-1C chain [K07374]
- TUBA4A (102496008): tubulin alpha-4A chain [K07374]
- 102496850: tubulin alpha-1A chain [K07374]
- TUBA3E (102501396): tubulin alpha 3e [K07374]
- TUBA3D (102503378): tubulin alpha 3d [K07374]
- 106733869: tubulin alpha chain [K07374]
- 102471515: tubulin beta-2A chain-like [K07375]
- TUBB2B (102471932): tubulin beta-2 chain [K07375]
- TUBB4B (102477413): tubulin beta 4B class IVb [K07375]
- TUBB6 (102480234): tubulin beta 6 class V [K07375]
- TUBB (102484851): tubulin beta class I [K07375]
- TUBB1 (102488733): tubulin beta 1 class VI [K07375]
- TUBB4A (102488849): tubulin beta 4A class IVa [K07375]
- TUBB3 (102500179): tubulin beta 3 class III [K07375]
- 102503050: tubulin beta-2A chain-like [K07375]
- PRPH (102477735): peripherin [K07607]
- RAB1A (102475393): RAB1A, member RAS oncogene family [K07874]
- RAB5A (102473232): RAB5A, member RAS oncogene family [K07887]
- RAB8A (102481788): RAB8A, member RAS oncogene family [K07901]
- RAB39B (102501152): RAB39B, member RAS oncogene family [K07925]
- ULK2 (102502826): unc-51 like autophagy activating kinase 2 [K08269; EC 2.7.11.1]
- ATG13 (102500757): autophagy related 13 [K08331]
- PIK3R4 (102476949): phosphoinositide-3-kinase regulatory subunit 4 [K08333; EC 2.7.11.1]
- BECN1 (102488975): beclin 1 [K08334]
- BECN2 (102502864): beclin 2 [K08334]
- 102468854: cytochrome c [K08738]
- 102479545: cytochrome c [K08738]
- 102492983: cytochrome c [K08738]
- 102496191: cytochrome c [K08738]
- 102503296: cytochrome c [K08738]
- 102503343: cytochrome c [K08738]
- 106733204: cytochrome c [K08738]
- 106734104: cytochrome c [K08738]
- 106734874: cytochrome c [K08738]
- 106735223: cytochrome c [K08738]
- 106735631: cytochrome c [K08738]
- 106735729: cytochrome c [K08738]
- 106735920: cytochrome c [K08738]
- ERN1 (102491971): endoplasmic reticulum to nucleus signaling 1 [K08852; EC 2.7.11.1, 3.1.26.-]
- EIF2AK3 (102468736): eukaryotic translation initiation factor 2 alpha kinase 3 [K08860; EC 2.7.11.1]
- XBP1 (102502358): X-box binding protein 1 [K09027]
- ATF6 (102484816): activating transcription factor 6 [K09054]
- TPR (102498343): nucleoprotein TPR [K09291]
- HSPA5 (102498137): heat shock protein family A (Hsp70) member 5 [K09490; EC 5.6.1.10]
- KIF5C (102483958): kinesin family member 5C [K10396; EC 5.6.1.3]
- KIF5B (102486244): kinesin family member 5B [K10396; EC 5.6.1.3]
- KIF5A (102498389): kinesin family member 5A [K10396; EC 5.6.1.3]
- KLC3 (102481464): kinesin light chain 3 [K10407]
- KLC1 (102484127): kinesin light chain 1 [K10407]
- KLC4 (102486002): kinesin light chain 4 [K10407]
- KLC2 (102499374): kinesin light chain 2 [K10407]
- DNAH7 (102470718): dynein axonemal heavy chain 7 [K10408]
- DNAH6 (102471541): dynein axonemal heavy chain 6 [K10408]
- DNAH11 (102471869): dynein heavy chain 11, axonemal [K10408]
- DNAH3 (102471995): dynein axonemal heavy chain 3 [K10408]
- DNAH8 (102481939): dynein axonemal heavy chain 8 [K10408]
- DNAH2 (102482818): dynein axonemal heavy chain 2 [K10408]
- 102489272: dynein heavy chain 9, axonemal [K10408]
- DNAH14 (102491216): dynein axonemal heavy chain 14 [K10408]
- DNAH9 (102494272): dynein axonemal heavy chain 9 [K10408]
- DNAH1 (102498242): dynein axonemal heavy chain 1 [K10408]
- DNAH11 (102498647): dynein heavy chain 11, axonemal [K10408]
- DNAH10 (102499448): dynein axonemal heavy chain 10 [K10408]
- DNAH5 (102500562): dynein axonemal heavy chain 5 [K10408]
- DNAH17 (102502202): dynein axonemal heavy chain 17 [K10408]
- DNAI1 (102490260): dynein axonemal intermediate chain 1 [K10409]
- DNALI1 (102473335): dynein axonemal light intermediate chain 1 [K10410]
- DNAL1 (102468504): dynein axonemal light chain 1 [K10411]
- DNAL4 (102498653): dynein axonemal light chain 4 [K10412]
- DCTN2 (102498807): dynactin subunit 2 [K10424]
- DCTN3 (102493736): dynactin subunit 3 [K10425]
- DCTN4 (102499035): dynactin subunit 4 [K10426]
- DCTN5 (102495152): dynactin subunit 5 [K10427]
- DCTN6 (102502529): dynactin subunit 6 [K10428]
- MAP1LC3C (102467810): microtubule associated protein 1 light chain 3 gamma [K10435]
- MAP1LC3B (102475394): microtubule associated protein 1 light chain 3 beta [K10435]
- MAP1LC3A (102480495): microtubule associated protein 1 light chain 3 alpha [K10435]
- SETX (102488507): senataxin [K10706; EC 5.6.2.5, 5.6.2.3]
- VAPB (102493591): VAMP associated protein B and C [K10707]
- 102476534: 26S proteasome complex subunit DSS1 [K10881]
- SEM1 (102484376): 26S proteasome complex subunit DSS1-like [K10881]
- DNAI2 (102474330): dynein axonemal intermediate chain 2 [K11143]
- NDUFB11 (102473907): NADH:ubiquinone oxidoreductase subunit B11 [K11351]
- NDUFA12 (102489119): NADH:ubiquinone oxidoreductase subunit A12 [K11352]
- NDUFA13 (102468838): NADH:ubiquinone oxidoreductase subunit A13 [K11353]
- HDAC6 (102487728): histone deacetylase 6 [K11407; EC 3.5.1.98]
- TOMM40L (102468278): translocase of outer mitochondrial membrane 40 like [K11518]
- TOMM40 (102488882): translocase of outer mitochondrial membrane 40 [K11518]
- DERL1 (102493714): Derlin-1 [K11519]
- RANBP2 (102484104): E3 SUMO-protein ligase RanBP2 [K12172; EC 2.3.2.-]
- CHMP2B (102477762): charged multivesicular body protein 2B [K12192]
- TANK (102481347): TRAF family member associated NFKB activator [K12650]
- 102475651: heterogeneous nuclear ribonucleoprotein A3-like [K12741]
- 102487873: heterogeneous nuclear ribonucleoprotein A1 [K12741]
- 102492685: heterogeneous nuclear ribonucleoprotein A1-like [K12741]
- 102486459: THO complex subunit 4 [K12881]
- ALYREF (102496357): THO complex subunit 4 [K12881]
- NCBP1 (102502186): nuclear cap-binding protein subunit 1 [K12882]
- SRSF3 (102490583): serine/arginine-rich splicing factor 3 [K12892]
- SRSF7 (102481554): serine/arginine-rich splicing factor 7 [K12896]
- FUS (102485712): RNA-binding protein FUS [K13098]
- 102486160: heterogeneous nuclear ribonucleoprotein A2/B1 [K13158]
- HNRNPA2B1 (102497907): heterogeneous nuclear ribonucleoprotein A2/B1 [K13158]
- 102473720: matrin 3 [K13213]
- MATR3 (102479066): matrin 3 [K13213]
- NOS1 (102480558): nitric oxide synthase 1 [K13240; EC 1.14.13.39]
- NOS2 (102471872): nitric oxide synthase 2 [K13241; EC 1.14.13.39]
- VCP (102485099): valosin containing protein [K13525]
- SEC13 (102499185): SEC13 homolog, nuclear pore and COPII coat complex component [K14004]
- NXF3 (102491000): nuclear RNA export factor 3 [K14284]
- NXT2 (102475069): NTF2-related export protein 1/2 [K14285]
- NXT1 (102487518): NTF2-related export protein 1/2 [K14285]
- NUP50 (102471538): nuclear pore complex protein Nup50 [K14295]
- NUP153 (102493521): nuclear pore complex protein Nup153 [K14296]
- NUP98 (102493445): nuclear pore complex protein Nup98-Nup96 [K14297]
- RAE1 (102498688): mRNA export factor [K14298]
- SEH1L (102498603): SEH1 like nucleoporin [K14299]
- NUP133 (102486962): nuclear pore complex protein Nup133 [K14300]
- NUP107 (102481789): nuclear pore complex protein Nup107 [K14301]
- NUP37 (102488992): nuclear pore complex protein Nup37 [K14302]
- NUP160 (102495505): nuclear pore complex protein Nup160 [K14303]
- NUP85 (102498307): nuclear pore complex protein Nup85 [K14304]
- NUP43 (102472313): nuclear pore complex protein Nup43 [K14305]
- NUP62CL (102470253): nuclear pore complex protein Nup62 [K14306]
- NUP62 (102485102): nuclear pore complex protein Nup62 [K14306]
- NUP58 (102495656): nucleoporin p58/p45 [K14307]
- 102474854: nuclear pore complex protein Nup54 [K14308]
- NUP54 (102488744): nuclear pore complex protein Nup54 [K14308]
- NUP93 (102488790): nuclear pore complex protein Nup93 [K14309]
- NUP205 (102503328): nuclear pore complex protein Nup205 [K14310]
- NUP188 (102476635): nuclear pore complex protein Nup188 [K14311]
- NUP155 (102492046): nuclear pore complex protein Nup155 [K14312]
- NUP35 (102491939): nuclear pore complex protein Nup53 [K14313]
- NUP210 (102490645): nuclear pore complex protein Nup210 [K14314]
- NUP210L (102492225): nuclear pore complex protein Nup210 [K14314]
- NDC1 (102502229): nucleoporin NDC1 [K14315]
- POM121 (102485052): nuclear pore complex protein Nup121 [K14316]
- NUP214 (102494195): nuclear pore complex protein Nup214 [K14317]
- NUP88 (102474677): nuclear pore complex protein Nup88 [K14318]
- SQSTM1 (102498598): sequestosome 1 [K14381]
- ACTR1B (102472985): ARP1 actin-related protein 1 homolog B, centractin beta [K16575]
- ACTR1A (102502805): ARP1 actin-related protein 1 homolog A, centractin alpha [K16575]
- ACTR10 (102501354): actin-related protein 10 homolog [K16576]
- ANG (102481375): angiogenin [K16631; EC 3.1.27.-]
- ANXA11 (102480026): annexin A7/11 [K17095]
- ANXA7 (102480298): annexin A7/11 [K17095]
- RB1CC1 (102470897): RB1 inducible coiled-coil 1 [K17589]
- ATG14 (102486807): autophagy related 14 [K17889]
- ATG2A (102471546): autophagy related 2A [K17906]
- ATG2B (102475854): autophagy related 2B [K17906]
- WIPI2 (102477819): WD repeat domain, phosphoinositide interacting 2 [K17908]
- WIPI1 (102491552): WD repeat domain, phosphoinositide interacting 1 [K17908]
- AMBRA1 (102491780): autophagy and beclin 1 regulator 1 [K17985]
- GLE1 (102467778): nucleoporin GLE1 [K18723]
- SPG11 (102501017): spatacsin [K19026]
- ATG101 (102492798): autophagy related 101 [K19730]
- OPTN (102477877): optineurin [K19946]
- SIGMAR1 (102494837): sigma non-opioid intracellular receptor 1 [K20719]
- MCU (102468332): mitochondrial calcium uniporter [K20858]
- NRBF2 (102480731): nuclear receptor binding factor 2 [K21246]
- ULK1 (102477255): unc-51 like autophagy activating kinase 1 [K21357; EC 2.7.11.1]
- CHCHD10 (102497719): coiled-coil-helix-coiled-coil-helix domain-containing protein 10 [K22759]
- FIG4 (102488304): phosphatidylinositol 3,5-bisphosphate 5-phosphatase [K22913; EC 3.1.3.-]
- TARDBP (102487775): TAR DNA-binding protein 43 [K23600]
- C9orf72 (102500922): chromosome unknown open reading frame, human C9orf72 [K23609]
- WDR41 (102495112): WD repeat domain 41 [K23610]
- SMCR8 (102472641): Smith-Magenis syndrome chromosome region, candidate 8 [K23611]
- ATXN2 (102472512): ataxin-2 [K23625]
- ATXN2L (102495414): ataxin-2 [K23625]

This pathway is Amyotrophic lateral sclerosis - Tupaia chinensis (Chinese tree shrew).
KEGG pathway tup05014
Class: Human Diseases > Neurodegenerative disease

Amyotrophic lateral sclerosis (ALS) is a neurodegenerative disorder characterized by a progressive degeneration of motor neurons in the brain and spinal cord. In 90% of patients, ALS is sporadic, with no clear genetic linkage. On the other hand, the remaining 10% of cases show familial inheritance, with mutations in SOD1, TDP43(TARDBP), FUS, or C9orf72 genes being the most frequent causes. In spite of such difference, familial ALS and sporadic ALS have similarities in their pathological features. Proposed disease mechanisms contributing to motor neuron degeneration in ALS are: impaired proteostasis, aberrant RNA processing, mitochondrial disfunction and oxidative stress, microglia activation, and axonal dysfunction.
